Metabolic network seed_Opt224308_1 of Bacillus subtilis (strain 168): one group of reactions.

- O-Phospho-4-hydroxy-L-threonine:2-oxoglutarate aminotransferase (rxn03445): 2-oxoglutarate + 4-(phosphooxy)-L-threonine <=> (R)-3-hydroxy-2-oxo-4-phosphooxybutanoate + L-glutamate [cytoplasm]. Genes: peg.1002
- L-Ornithine:2-oxo-acid aminotransferase (rxn00467): L-glutamate 5-semialdehyde + L-glutamate <=> 2-oxoglutarate + L-ornithine [cytoplasm]. Genes: peg.4040
- L-Serine:pyruvate aminotransferase (rxn00422): L-alanine + 3-hydroxypyruvate <=> pyruvate + L-serine [cytoplasm]. Genes: peg.3258
- L-Phenylalanine:2-oxoglutarate aminotransferase (rxn00493): 2-oxoglutarate + L-phenylalanine <=> 3-phenylpyruvate + L-glutamate [cytoplasm]. Genes: peg.2266
- L-tyrosine:2-oxoglutarate aminotransferase (rxn00527): 2-oxoglutarate + L-tyrosine <=> 3-(4-hydroxyphenyl)pyruvate + L-glutamate [cytoplasm]. Genes: peg.2266
- L-glutamine:D-fructose-6-phosphate isomerase (deaminating) (rxn00555): beta-D-fructose 6-phosphate + L-glutamine <=> alpha-D-glucosamine 6-phosphate + L-glutamate [cytoplasm]. Genes: peg.178
- L-arogenate:2-oxoglutarate aminotransferase (rxn01270): L-aspartate + prephenate <=> oxaloacetate + L-arogenate [cytoplasm]. Genes: peg.2266
- 4-Hydroxy-L-glutamate:2-oxoglutarate aminotransferase (rxn02339): 4-hydroxy-2-oxoglutarate + L-glutamate <=> 2-oxoglutarate + (4S)-4-hydroxy-L-glutamate [cytoplasm]. Genes: peg.2241 or peg.3775
- S-Adenosyl-L-methionine:8-amino-7-oxononanoate aminotransferase (rxn02312): (7R,8S)-7,8-diammoniononanoate + S-adenosyl-4-methylsulfanyl-2-oxobutanoate <=> S-adenosyl-L-methionine + (8S)-8-amino-7-oxononanoate [cytoplasm]. Genes: peg.3026
- 3-Phosphoserine:2-oxoglutarate aminotransferase (rxn02914): O-phospho-L-serine + 2-oxoglutarate <=> 3-phosphooxypyruvate + L-glutamate [cytoplasm]. Genes: peg.1002
- L-Isoleucine:2-oxoglutarate aminotransferase (rxn01575): (S)-3-methyl-2-oxopentanoate + L-glutamate <=> L-isoleucine + 2-oxoglutarate [cytoplasm]. Genes: peg.240 or peg.3860
- L-Aspartate:2-oxoglutarate aminotransferase (rxn00260): L-aspartate + 2-oxoglutarate <=> oxaloacetate + L-glutamate [cytoplasm]. Genes: peg.2241 or peg.3775
- L-Leucine:2-oxoglutarate aminotransferase (rxn00806): L-leucine + 2-oxoglutarate <=> 4-methyl-2-oxopentanoate + L-glutamate [cytoplasm]. Genes: peg.240 or peg.3860
- 4-aminobutanoate:2-oxoglutarate aminotransferase (rxn01204): 2-oxoglutarate + 4-aminobutanoate <=> succinate semialdehyde + L-glutamate [cytoplasm]. Genes: peg.391
- N2-Acetyl-L-ornithine:2-oxoglutarate aminotransferase (rxn01637): N-acetyl-L-glutamate 5-semialdehyde + L-glutamate <=> 2-oxoglutarate + N(2)-acetyl-L-ornithine [cytoplasm]. Genes: peg.1123
- R04467 (rxn03086): 2-oxoglutarate + N-acetyl-(2S,6S)-2,6-diaminopimelate <=> L-2-acetamido-6-oxoheptanedioate + L-glutamate [cytoplasm]. Genes: peg.1402
- chorismate:L-glutamine aminotransferase (rxn01257): 4-amino-4-deoxychorismate + L-glutamate <=> chorismate + L-glutamine [cytoplasm]. Genes: peg.74 and peg.75
- L-Alanine:glyoxylate aminotransferase (rxn00272): L-alanine + glyoxylate <=> pyruvate + glycine [cytoplasm]. Genes: peg.3258
- D-Alanine:2-oxoglutarate aminotransferase (rxn00849): D-alanine + 2-oxoglutarate <=> pyruvate + D-glutamate [cytoplasm]. Genes: peg.967
- 5-Amino-2-oxopentanoate:2-oxoglutarate aminotransferase (rxn02320): 2-oxoglutarate + L-histidinol phosphate <=> 3-(imidazol-4-yl)-2-oxopropyl phosphate + L-glutamate [cytoplasm]. Genes: peg.2266
- R07396 (rxn05108): 2-oxoglutarate + L-methionine <=> 4-methylsulfanyl-2-oxobutanoate + L-glutamate [cytoplasm]. Genes: peg.1360
- L-Valine:2-oxoglutarate aminotransferase (rxn00903): L-valine + 2-oxoglutarate <=> 3-methyl-2-oxobutanoate + L-glutamate [cytoplasm]. Genes: peg.240 or peg.3860

Group: Transferases: transferring nitrogenous groups (EC 2.6)
